Trehalose biosynthesis I

Organism: Vitis vinifera
Source: Plant Reactome R-VVN-1119516; GO: trehalose biosynthetic process (GO:0005992)

Inferred computationally, by protein orthology, from the curated rice pathway; names of forms and residue numbers follow that pathway's proteins.

Parent pathway: Carbohydrate metabolism

Steps in order:

Reaction 1: alpha,alpha-trehalose-phosphate synthase (UDP-forming)
Inputs: G6P + UDP-Glc
Outputs: UDP + αα-T6P + H+
Compartment: cytosol
Enzyme or catalyst: alpha,alpha-trehalose-phosphate synthase (UDP-forming), alpha,alpha-trehalose-phosphate synthase (UDP-forming) activity (EC 2.4.1.15)
Where:
  G6P = alpha-D-glucose 6-phosphate(2-)
  UDP-Glc = UDP-alpha-D-glucose(2-)
  αα-T6P = alpha,alpha-trehalose 6-phosphate
  alpha,alpha-trehalose-phosphate synthase (UDP-forming) = any of Vitvi01g00509, Homologues of trehalose-6-phosphate synthase (LOC_OS05G44210.1), Homologues of trehalose-6-phosphate synthase (LOC_OS09G20990.1)
  Homologues of trehalose-6-phosphate synthase (LOC_OS05G44210.1) = any of Vitvi19g00026, Vitvi10g04387, Vitvi10g04388
  Homologues of trehalose-6-phosphate synthase (LOC_OS09G20990.1) = any of Vitvi01g00793, Vitvi17g00778
Leads to: step 2

Reaction 2: Trehalose-phosphatase
Inputs: αα-T6P + H2O
Outputs: alpha,alpha'-trehalose + Pi
Compartment: cytosol
Enzyme or catalyst: Vitvi16g00712, trehalose-phosphatase activity (EC 3.1.3.12)

Genes (7): Vitvi01g00509, Vitvi01g00793, Vitvi10g04387, Vitvi10g04388, Vitvi16g00712, Vitvi17g00778, Vitvi19g00026